Organism: Brachypodium distachyon
Source: MapMan bin assignment (PLAZA 5.0)

Genes assigned to this bin (1):
- LOC100831243 (light-harvesting complex-like protein OHP2, chloroplastic)

MapMan bin: Photosynthesis > photophosphorylation > photosystem II > assembly > HCF244-OHP assembly factor complex > component OHP2
Identifier: 1.1.1.3.7.3
Parent bin: Photosynthesis > photophosphorylation > photosystem II > assembly > HCF244-OHP assembly factor complex
